L-alanine degradation via dehydrogenase pathway in Nocardia neocaledoniensis

Class: Amino-acid degradation. Proteins placed by automatic annotation (unreviewed entries).

Sub-pathway: NH(3) and pyruvate from L-alanine
Step 1 of 1: alanine dehydrogenase (EC 1.4.1.1). Genes: DFR69_111164 (A0A317N8D8)
  L-alanine + NAD(+) + H2O = pyruvate + NH4(+) + NADH + H(+) [RHEA:18405]
